Organism: Candidatus Nitrosoglobus terrae. Proteins placed by automatic annotation (unreviewed entries).

Sub-pathway: AMP from IMP
Step 1 of 2: adenylosuccinate synthase (EC 6.3.4.4). Genes: purA (TAO_1671, A0A1Q2SPK1)
  IMP + L-aspartate + GTP = N(6)-(1,2-dicarboxyethyl)-AMP + GDP + phosphate + 2 H(+) [RHEA:15753]
Step 2 of 2: adenylosuccinate lyase (EC 4.3.2.2). Genes: TAO_1271 (A0A1Q2SNE8)
  (2S)-2-[5-amino-1-(5-phospho-beta-D-ribosyl)imidazole-4-carboxamido]succinate = 5-amino-1-(5-phospho-beta-D-ribosyl)imidazole-4-carboxamide + fumarate [RHEA:23920]
  N(6)-(1,2-dicarboxyethyl)-AMP = fumarate + AMP [RHEA:16853]

Pathway: AMP biosynthesis via de novo pathway (purine metabolism) in Candidatus Nitrosoglobus terrae.
